A KEGG organism pathway
Organism: Penaeus monodon (black tiger shrimp) (Eukaryotes > Animals > other Arthropods > Crustaceans)
Derived from the reference map by orthology, which does not show that the pathway is active here.

Reactions:
* 2-Aminoethylphosphonate => CMP-2-aminoethylphosphonate. CTP + 2-Aminoethylphosphonate <=> Diphosphate + CMP-2-aminoethylphosphonate (R04247, EC 2.7.7.14). Catalysed by ethanolamine-phosphate cytidylyltransferase: Pect (119591487).
* CMP-2-aminoethylphosphonate => Diacylglyceryl-2-aminoethylphosphonate. CMP-2-aminoethylphosphonate + 1,2-Diacyl-sn-glycerol <=> CMP + Diacylglyceryl-2-aminoethylphosphonate (R04920, EC 2.7.8.1). Catalysed by ethanolaminephosphotransferase: 119577881, bbc (119587985).
* N-Trimethyl-2-aminoethylphosphonate => CMP-N-trimethyl-2-aminoethylphosphonate. CTP + N-Trimethyl-2-aminoethylphosphonate <=> Diphosphate + CMP-N-trimethyl-2-aminoethylphosphonate (R02590, EC 2.7.7.15). Catalysed by choline-phosphate cytidylyltransferase: 119594569.

Name of this pathway: Phosphonate and phosphinate metabolism - Penaeus monodon (black tiger shrimp)
KEGG pathway pmoo00440
Class: Metabolism > Metabolism of other amino acids
